1,6-anhydro-N-acetylmuramate degradation in endosymbiont of Galathealinum brachiosum

Class: Amino-sugar metabolism. Proteins placed by automatic annotation (unreviewed entries).

Member: anhydro-N-acetylmuramic acid kinase (EC 2.7.1.170). Genes: anmK (DIZ80_12780, A0A370DDY8)
  1,6-anhydro-N-acetyl-beta-muramate + ATP + H2O = N-acetyl-D-muramate 6-phosphate + ADP + H(+) [RHEA:24952]
